Peptidoglycan biosynthesis in Nocardioides panaciterrulae

Class: Cell wall biogenesis. Proteins placed by automatic annotation (unreviewed entries).

Member: D-alanine--D-alanine ligase (EC 6.3.2.4). Genes: ddl (BJZ21_000076, A0A7Y9E2G9), ddl (BJZ21_002538, A0A7Y9E7P4)
  2 D-alanine + ATP = D-alanyl-D-alanine + ADP + phosphate + H(+) [RHEA:11224]
Member: UDP-N-acetylmuramate dehydrogenase (EC 1.3.1.98). Genes: murB (BJZ21_003482, A0A7Y9E8W5)
  UDP-N-acetyl-alpha-D-muramate + NADP(+) = UDP-N-acetyl-3-O-(1-carboxyvinyl)-alpha-D-glucosamine + NADPH + H(+) [RHEA:12248]
Member: glutamate racemase (EC 5.1.1.3). Genes: murI (BJZ21_002781, A0A7Y9JBT9)
  L-glutamate = D-glutamate [RHEA:12813]
Member: UDP-N-acetylmuramoyl-L-alanine--D-glutamate ligase (EC 6.3.2.9). Genes: murD (BJZ21_001559, A0A7Y9E5Z9)
  UDP-N-acetyl-alpha-D-muramoyl-L-alanine + D-glutamate + ATP = UDP-N-acetyl-alpha-D-muramoyl-L-alanyl-D-glutamate + ADP + phosphate + H(+) [RHEA:16429]
Member: UDP-N-acetylmuramate--L-alanine ligase (EC 6.3.2.8). Genes: murC (BJZ21_001562, A0A7Y9E589)
  UDP-N-acetyl-alpha-D-muramate + L-alanine + ATP = UDP-N-acetyl-alpha-D-muramoyl-L-alanine + ADP + phosphate + H(+) [RHEA:23372]
Member: UDP-N-acetylmuramoyl-L-alanyl-D-glutamate--2,6-diaminopimelate ligase (EC 6.3.2.13). Genes: murE (BJZ21_001556, A0A7Y9E5A4)
  UDP-N-acetyl-alpha-D-muramoyl-L-alanyl-D-glutamate + meso-2,6-diaminopimelate + ATP = UDP-N-acetyl-alpha-D-muramoyl-L-alanyl-gamma-D-glutamyl-meso-2,6-diaminopimelate + ADP + phosphate + H(+) [RHEA:23676]
Member: UDP-N-acetylmuramoyl-tripeptide--D-alanyl-D-alanine ligase (EC 6.3.2.10). Genes: murF (BJZ21_001557, A0A7Y9E5I9)
  D-alanyl-D-alanine + UDP-N-acetyl-alpha-D-muramoyl-L-alanyl-gamma-D-glutamyl-meso-2,6-diaminopimelate + ATP = UDP-N-acetyl-alpha-D-muramoyl-L-alanyl-gamma-D-glutamyl-meso-2,6-diaminopimeloyl-D-alanyl-D-alanine + ADP + phosphate + H(+) [RHEA:28374]
Member: phospho-N-acetylmuramoyl-pentapeptide-transferase (EC 2.7.8.13). Genes: mraY (BJZ21_001558, A0A7Y9E5F1), mraY (BJZ21_002692, A0A7Y9JCU3)
  UDP-N-acetyl-alpha-D-muramoyl-L-alanyl-gamma-D-glutamyl-meso-2,6-diaminopimeloyl-D-alanyl-D-alanine + di-trans,octa-cis-undecaprenyl phosphate = di-trans,octa-cis-undecaprenyl diphospho-N-acetyl-alpha-D-muramoyl-L-alanyl-D-glutamyl-meso-2,6-diaminopimeloyl-D-alanyl-D-alanine + UMP [RHEA:28386]
Member: undecaprenyldiphospho-muramoylpentapeptide beta-N-acetylglucosaminyltransferase (EC 2.4.1.227). Genes: murG (BJZ21_001561, A0A7Y9E573)
  di-trans,octa-cis-undecaprenyl diphospho-N-acetyl-alpha-D-muramoyl-L-alanyl-D-glutamyl-meso-2,6-diaminopimeloyl-D-alanyl-D-alanine + UDP-N-acetyl-alpha-D-glucosamine = di-trans,octa-cis-undecaprenyl diphospho-[N-acetyl-alpha-D-glucosaminyl-(1->4)]-N-acetyl-alpha-D-muramoyl-L-alanyl-D-glutamyl-meso-2,6-diaminopimeloyl-D-alanyl-D-alanine + UDP + H(+) [RHEA:31227]
Other members. Genes: BJZ21_001076 (A0A7Y9E4D4), BJZ21_001735 (A0A7Y9E610), BJZ21_003554 (A0A7Y9E9N5), BJZ21_002407 (A0A7Y9JCJ8)
